Clusters of the STRING functional association network
Organism: Streptomyces cellulosae
Each line gives the genes, then the name.

GCA_000721105_00055; GCA_000721105_00883; GCA_000721105_00884; GCA_000721105_01324; GCA_000721105_01447; GCA_000721105_01448; GCA_000721105_01984; GCA_000721105_02096; GCA_000721105_02642; GCA_000721105_02643; GCA_000721105_02800; GCA_000721105_03131; GCA_000721105_03220; GCA_000721105_03243; GCA_000721105_03244; GCA_000721105_04026; GCA_000721105_05959; GCA_000721105_06115; GCA_000721105_06326; GCA_000721105_06949; GCA_000721105_06950; GCA_000721105_06951; GCA_000721105_07360; GCA_000721105_07506; GCA_000721105_07867; GCA_000721105_07871; GCA_000721105_08167; GCA_000721105_08168; GCA_000721105_08169; GCA_000721105_08170; GCA_000721105_08325; GCA_000721105_08481; GCA_000721105_08482; GCA_000721105_08483; GCA_000721105_08485; GCA_000721105_08486; GCA_000721105_08615; GCA_000721105_08707; GCA_000721105_08708; GCA_000721105_08709; GCA_000721105_08710; GCA_000721105_08872; GCA_000721105_08873; GCA_000721105_08874; GCA_000721105_08875; GCA_000721105_08876; GCA_000721105_08877 -> Mixed, incl. Beta-lactamase, and Serine-type exopeptidase activity
GCA_000721105_00055; GCA_000721105_00883; GCA_000721105_00884; GCA_000721105_01324; GCA_000721105_01447; GCA_000721105_01448; GCA_000721105_01984; GCA_000721105_02096; GCA_000721105_02642; GCA_000721105_02643; GCA_000721105_02800; GCA_000721105_03131; GCA_000721105_03220; GCA_000721105_03243; GCA_000721105_03244; GCA_000721105_04026; GCA_000721105_05959; GCA_000721105_06115; GCA_000721105_06326; GCA_000721105_06949; GCA_000721105_06950; GCA_000721105_06951; GCA_000721105_07360; GCA_000721105_07506; GCA_000721105_07867; GCA_000721105_07871; GCA_000721105_08167; GCA_000721105_08168; GCA_000721105_08169; GCA_000721105_08170; GCA_000721105_08325; GCA_000721105_08481; GCA_000721105_08482; GCA_000721105_08483; GCA_000721105_08485; GCA_000721105_08486; GCA_000721105_08615; GCA_000721105_08707; GCA_000721105_08708; GCA_000721105_08709; GCA_000721105_08710 -> Mixed, incl. Beta-lactamase, and Serine-type exopeptidase activity
GCA_000721105_00055; GCA_000721105_00883; GCA_000721105_00884; GCA_000721105_01324; GCA_000721105_01447; GCA_000721105_01448; GCA_000721105_01984; GCA_000721105_02096; GCA_000721105_02642; GCA_000721105_02643; GCA_000721105_02800; GCA_000721105_03131; GCA_000721105_03220; GCA_000721105_03243; GCA_000721105_03244; GCA_000721105_04026; GCA_000721105_05959; GCA_000721105_06115; GCA_000721105_06326; GCA_000721105_06949; GCA_000721105_06950; GCA_000721105_06951; GCA_000721105_07360; GCA_000721105_07506; GCA_000721105_07867; GCA_000721105_07871; GCA_000721105_08167; GCA_000721105_08168; GCA_000721105_08169; GCA_000721105_08170; GCA_000721105_08325; GCA_000721105_08615 -> Mixed, incl. Beta-lactamase, and Carboxypeptidase
GCA_000721105_00055; GCA_000721105_00883; GCA_000721105_00884; GCA_000721105_01324; GCA_000721105_01984; GCA_000721105_02096; GCA_000721105_02642; GCA_000721105_02643; GCA_000721105_02800; GCA_000721105_03220; GCA_000721105_03243; GCA_000721105_03244; GCA_000721105_04026; GCA_000721105_05959; GCA_000721105_06115; GCA_000721105_06949; GCA_000721105_06950; GCA_000721105_06951; GCA_000721105_07360; GCA_000721105_07506; GCA_000721105_08167; GCA_000721105_08325; GCA_000721105_08615 -> Beta-lactamase, and Serine-type exopeptidase activity
GCA_000721105_00055; GCA_000721105_01324; GCA_000721105_01984; GCA_000721105_02096; GCA_000721105_02642; GCA_000721105_02643; GCA_000721105_02800; GCA_000721105_03220; GCA_000721105_03243; GCA_000721105_03244; GCA_000721105_04026; GCA_000721105_05959; GCA_000721105_06115; GCA_000721105_07360; GCA_000721105_07506; GCA_000721105_08167; GCA_000721105_08325; GCA_000721105_08615 -> Serine-type exopeptidase activity, and Beta-lactamase
GCA_000721105_00055; GCA_000721105_01984; GCA_000721105_02096; GCA_000721105_03220; GCA_000721105_03243; GCA_000721105_03244; GCA_000721105_04026; GCA_000721105_06115; GCA_000721105_07360; GCA_000721105_07506; GCA_000721105_08167; GCA_000721105_08325 -> Serine-type exopeptidase activity, and Beta-lactamase
GCA_000721105_00055; GCA_000721105_01984; GCA_000721105_03243; GCA_000721105_03244; GCA_000721105_07360; GCA_000721105_08167; GCA_000721105_08325 -> Serine-type exopeptidase activity
GCA_000721105_01447; GCA_000721105_01448; GCA_000721105_08168; GCA_000721105_08169; GCA_000721105_08170 -> Mixed, incl. Lytic endotransglycosylase activity, and Protein of unknown function (DUF2690)
GCA_000721105_08485; GCA_000721105_08486; GCA_000721105_08707; GCA_000721105_08708; GCA_000721105_08709; GCA_000721105_08710 -> Mixed, incl. Bacterial SH3 domain, and Methyltransferase domain
GCA_000721105_08872; GCA_000721105_08873; GCA_000721105_08874; GCA_000721105_08875; GCA_000721105_08876; GCA_000721105_08877 -> Mostly uncharacterized, incl. Beta-lactamase
GCA_000721105_00350; GCA_000721105_00431; GCA_000721105_00556; GCA_000721105_00585; GCA_000721105_00586; GCA_000721105_01361; GCA_000721105_01829; GCA_000721105_01965; GCA_000721105_01970; GCA_000721105_01971; GCA_000721105_01972; GCA_000721105_01973; GCA_000721105_03171; GCA_000721105_03172; GCA_000721105_03173; GCA_000721105_03175; GCA_000721105_03845; GCA_000721105_04750; GCA_000721105_04855; GCA_000721105_04856; GCA_000721105_04858; GCA_000721105_04859; GCA_000721105_05076; GCA_000721105_05239; GCA_000721105_05420; GCA_000721105_05421; GCA_000721105_05422; GCA_000721105_05423; GCA_000721105_05424; GCA_000721105_05538; GCA_000721105_05540; GCA_000721105_05541; GCA_000721105_05973; GCA_000721105_06487; GCA_000721105_06488; GCA_000721105_06489; GCA_000721105_06726; GCA_000721105_06727; GCA_000721105_06942; GCA_000721105_08232 -> Mixed, incl. Nitrotoluene degradation, and Glutathione transferase activity
GCA_000721105_00556; GCA_000721105_01829; GCA_000721105_01965; GCA_000721105_01970; GCA_000721105_01971; GCA_000721105_01972; GCA_000721105_01973; GCA_000721105_03171; GCA_000721105_03172; GCA_000721105_03173; GCA_000721105_03175; GCA_000721105_03845; GCA_000721105_05239; GCA_000721105_05420; GCA_000721105_05421; GCA_000721105_05422; GCA_000721105_05423; GCA_000721105_05424; GCA_000721105_05538; GCA_000721105_05540; GCA_000721105_05541; GCA_000721105_06726; GCA_000721105_06727; GCA_000721105_08232 -> Mostly uncharacterized, incl. Glutathione transferase activity, and Bacterial low temperature requirement A protein (LtrA)
GCA_000721105_00556; GCA_000721105_01965; GCA_000721105_03171; GCA_000721105_03172; GCA_000721105_03173; GCA_000721105_03175; GCA_000721105_05420; GCA_000721105_05421; GCA_000721105_05422; GCA_000721105_05423; GCA_000721105_05424; GCA_000721105_06726; GCA_000721105_06727 -> Mixed, incl. Bacterial low temperature requirement A protein (LtrA), and Quercetin 2,3-dioxygenase activity
GCA_000721105_01707; GCA_000721105_01709; GCA_000721105_01710; GCA_000721105_01711; GCA_000721105_01712; GCA_000721105_01715; GCA_000721105_01716; GCA_000721105_01717; GCA_000721105_01718; GCA_000721105_01719; GCA_000721105_01720; GCA_000721105_01721; GCA_000721105_01722; GCA_000721105_01723 -> Mostly uncharacterized, incl. Cellular lactam metabolic process, and alpha-Linolenic acid metabolism
GCA_000721105_00556; GCA_000721105_05421; GCA_000721105_05422; GCA_000721105_05423; GCA_000721105_05424 -> Mixed, incl. Bacterial low temperature requirement A protein (LtrA), and DoxX-like family
GCA_000721105_01829; GCA_000721105_01970; GCA_000721105_01971; GCA_000721105_01972; GCA_000721105_01973; GCA_000721105_03845; GCA_000721105_05239; GCA_000721105_05538; GCA_000721105_05540; GCA_000721105_05541; GCA_000721105_08232 -> Mixed, incl. Glutathione transferase activity, and Mannosidase activity
GCA_000721105_01829; GCA_000721105_01970; GCA_000721105_01971; GCA_000721105_01972; GCA_000721105_01973; GCA_000721105_05239 -> Mixed, incl. Mannosidase activity, and Catechol dioxygenase activity
GCA_000721105_01715; GCA_000721105_01716; GCA_000721105_01717; GCA_000721105_01718; GCA_000721105_01719; GCA_000721105_01720; GCA_000721105_01721; GCA_000721105_01722 -> Mixed, incl. alpha-Linolenic acid metabolism, and DUF35 OB-fold domain, acyl-CoA-associated
GCA_000721105_03845; GCA_000721105_05538; GCA_000721105_05540; GCA_000721105_05541; GCA_000721105_08232 -> Glutathione transferase activity, and N-terminal domain of (some) glycogen debranching enzymes
GCA_000721105_00350; GCA_000721105_00431; GCA_000721105_00585; GCA_000721105_00586; GCA_000721105_01361; GCA_000721105_04750; GCA_000721105_05076; GCA_000721105_05973; GCA_000721105_06487; GCA_000721105_06488; GCA_000721105_06489; GCA_000721105_06942 -> Nitrotoluene degradation, and SUKH-4 immunity protein
GCA_000721105_00350; GCA_000721105_00431; GCA_000721105_04750; GCA_000721105_05076; GCA_000721105_05973 -> Nitrotoluene degradation
GCA_000721105_01945; GCA_000721105_01946; GCA_000721105_01947; GCA_000721105_08970; GCA_000721105_08972 -> Mixed, incl. Endonuclease/Exonuclease/phosphatase family, and Aminotransferase class I and II
GCA_000721105_00430; GCA_000721105_00909; GCA_000721105_01197; GCA_000721105_01318; GCA_000721105_01522; GCA_000721105_01737; GCA_000721105_01802; GCA_000721105_01803; GCA_000721105_01804; GCA_000721105_01835; GCA_000721105_01836; GCA_000721105_01837; GCA_000721105_01838; GCA_000721105_01977; GCA_000721105_01978; GCA_000721105_01979; GCA_000721105_02173; GCA_000721105_02174; GCA_000721105_02931; GCA_000721105_03282; GCA_000721105_03290; GCA_000721105_03291; GCA_000721105_03610; GCA_000721105_03611; GCA_000721105_03612; GCA_000721105_04849; GCA_000721105_04850; GCA_000721105_04978; GCA_000721105_04979; GCA_000721105_05145; GCA_000721105_05534; GCA_000721105_05551; GCA_000721105_05552; GCA_000721105_06490; GCA_000721105_06931; GCA_000721105_07215; GCA_000721105_07216; GCA_000721105_07218; GCA_000721105_07219; GCA_000721105_07607; GCA_000721105_08352; GCA_000721105_08353; GCA_000721105_08354; GCA_000721105_08500; GCA_000721105_08738; GCA_000721105_09049; GCA_000721105_09050; GCA_000721105_09051; GCA_000721105_09052; GCA_000721105_09053; GCA_000721105_09058 -> Mixed, incl. Helix_turn_helix, arabinose operon control protein, and The UbiC transcription regulator-associated (UTRA) domain is a conserved ligand-binding domain that has a similar fold to PUBMED:12757941. It is believed to modulate activity of bacterial transcription factors in response to binding small molecules.
GCA_000721105_00430; GCA_000721105_00909; GCA_000721105_01737; GCA_000721105_01802; GCA_000721105_01803; GCA_000721105_01804; GCA_000721105_01835; GCA_000721105_01836; GCA_000721105_01837; GCA_000721105_01838; GCA_000721105_01977; GCA_000721105_01978; GCA_000721105_01979; GCA_000721105_02931; GCA_000721105_03290; GCA_000721105_03291; GCA_000721105_03610; GCA_000721105_03611; GCA_000721105_03612; GCA_000721105_04849; GCA_000721105_04850; GCA_000721105_04978; GCA_000721105_04979; GCA_000721105_05145; GCA_000721105_05534; GCA_000721105_05551; GCA_000721105_05552; GCA_000721105_06490; GCA_000721105_06931; GCA_000721105_07607 -> Mixed, incl. Helix_turn_helix, arabinose operon control protein, and Ectoine catabolic process
GCA_000721105_00430; GCA_000721105_00909; GCA_000721105_01737; GCA_000721105_01802; GCA_000721105_01803; GCA_000721105_01804; GCA_000721105_01977; GCA_000721105_01978; GCA_000721105_01979; GCA_000721105_02931; GCA_000721105_03290; GCA_000721105_03291; GCA_000721105_03610; GCA_000721105_03611; GCA_000721105_03612; GCA_000721105_04849; GCA_000721105_04850; GCA_000721105_04978; GCA_000721105_04979; GCA_000721105_05145; GCA_000721105_05534; GCA_000721105_05551; GCA_000721105_05552; GCA_000721105_06490; GCA_000721105_07607 -> Helix_turn_helix, arabinose operon control protein, and Ectoine catabolic process
GCA_000721105_00430; GCA_000721105_00909; GCA_000721105_01737; GCA_000721105_01802; GCA_000721105_01803; GCA_000721105_01804; GCA_000721105_01977; GCA_000721105_01978; GCA_000721105_01979; GCA_000721105_02931; GCA_000721105_04849; GCA_000721105_04850; GCA_000721105_04978; GCA_000721105_04979; GCA_000721105_05145; GCA_000721105_05534; GCA_000721105_05551; GCA_000721105_05552; GCA_000721105_06490; GCA_000721105_07607 -> Helix_turn_helix, arabinose operon control protein, and Ectoine catabolic process
GCA_000721105_00430; GCA_000721105_01737; GCA_000721105_01802; GCA_000721105_01803; GCA_000721105_01804; GCA_000721105_02931; GCA_000721105_05145; GCA_000721105_05534; GCA_000721105_05551; GCA_000721105_05552; GCA_000721105_06490; GCA_000721105_07607 -> Mixed, incl. AraC-like ligand binding domain, and Ectoine catabolic process
GCA_000721105_00430; GCA_000721105_01737; GCA_000721105_02931; GCA_000721105_06490; GCA_000721105_07607 -> AraC-like ligand binding domain, and DJ-1/PfpI family
GCA_000721105_01802; GCA_000721105_01803; GCA_000721105_01804; GCA_000721105_05551; GCA_000721105_05552 -> Ectoine catabolic process, and AraC-like ligand binding domain
GCA_000721105_00909; GCA_000721105_04849; GCA_000721105_04850; GCA_000721105_04978; GCA_000721105_04979 -> Mixed, incl. Protein of unknown function (DUF2000), and AraC-like ligand binding domain
GCA_000721105_01835; GCA_000721105_01836; GCA_000721105_01837; GCA_000721105_01838; GCA_000721105_06931 -> Mixed, incl. Transglycosylase associated protein, and OsmC-like protein
